UMP biosynthesis via de novo pathway in Alteromonas hispanica

Class: Pyrimidine metabolism. Proteins placed by automatic annotation (unreviewed entries).

Sub-pathway: (S)-dihydroorotate from bicarbonate
Step 1 of 3: carbamoyl-phosphate synthase (glutamine-hydrolyzing) (EC 6.3.5.5); glutaminase (EC 3.5.1.2). Genes: carA (GTW09_16715, A0A6L9MY32)
  hydrogencarbonate + L-glutamine + 2 ATP + H2O = carbamoyl phosphate + L-glutamate + 2 ADP + phosphate + 2 H(+) [RHEA:18633]
  L-glutamine + H2O = L-glutamate + NH4(+) [RHEA:15889]
Step 1 of 3: carbamoyl-phosphate synthase (glutamine-hydrolyzing) (EC 6.3.5.5); carbamoyl-phosphate synthase (ammonia) (EC 6.3.4.16). Genes: carB (GTW09_16720, A0A6L9MZL9)
  hydrogencarbonate + L-glutamine + 2 ATP + H2O = carbamoyl phosphate + L-glutamate + 2 ADP + phosphate + 2 H(+) [RHEA:18633]
  hydrogencarbonate + NH4(+) + 2 ATP = carbamoyl phosphate + 2 ADP + phosphate + 2 H(+) [RHEA:18029]
Step 2 of 3: aspartate carbamoyltransferase (EC 2.1.3.2). Genes: GTW09_15100 (A0A6L9MX50)
  carbamoyl phosphate + L-aspartate = N-carbamoyl-L-aspartate + phosphate + H(+) [RHEA:20013]
Step 3 of 3: dihydroorotase (EC 3.5.2.3). Genes: pyrC (GTW09_06080, A0A6L9MTH0)
  (S)-dihydroorotate + H2O = N-carbamoyl-L-aspartate + H(+) [RHEA:24296]

Sub-pathway: orotate from (S)-dihydroorotate (quinone route)
Step 1 of 1: dihydroorotate dehydrogenase (quinone) (EC 1.3.5.2). Genes: pyrD (GTW09_00750, A0A6L9MPJ6)
  (S)-dihydroorotate + a quinone = orotate + a quinol [RHEA:30187]

Sub-pathway: UMP from orotate
Step 1 of 2: orotate phosphoribosyltransferase (EC 2.4.2.10). Genes: pyrE (GTW09_07565, A0A6L9MU08)
  orotidine 5'-phosphate + diphosphate = orotate + 5-phospho-alpha-D-ribose 1-diphosphate [RHEA:10380]
Step 2 of 2: orotidine-5'-phosphate decarboxylase (EC 4.1.1.23). Genes: pyrF (GTW09_00345, A0A6L9MP59)
  orotidine 5'-phosphate + H(+) = UMP + CO2 [RHEA:11596]
